# Xylene degradation - Phenylobacterium sp. NIBR 498073
KEGG pathway phey00622
Organism: Phenylobacterium sp. NIBR 498073 (Prokaryotes > Bacteria > Alphaproteobacteria > Phenylobacterium)
Derived from the reference map by orthology, which does not show that the pathway is active here.
Only part of this genome's gene assignments is listed here.
Class: Metabolism > Xenobiotics biodegradation and metabolism

[Reactions]
  4-Hydroxy-2-oxopentanoate => Pyruvate + Acetaldehyde. Acetaldehyde + Pyruvate <=> 4-Hydroxy-2-oxopentanoate (R00750, EC 4.1.3.39). Catalysed by 4-hydroxy 2-oxovalerate aldolase: dmpG (O4N75_11980).
  Acetaldehyde <=> Acetyl-CoA. Acetaldehyde + CoA + NAD+ <=> Acetyl-CoA + NADH + H+ (R00228, EC 1.2.1.10). Catalysed by acetaldehyde dehydrogenase: O4N75_11975.
